676743844 targets (part 2 of 2)
Sisymbrium irio, PlantRegMap

Method: promoter motif matches that lie in conserved elements or pass the FunTFBS conservation filter

Targets with a motif in a conserved element, continued:
676788934, 676721052, 676736242, 676720854, 676782124, 676751596, 676786162, 676737314, 676794170, 676781404, 676722672, 676752414, 676747688, 676754352, 676752344, 676709364, 676721394, 676723126, 676732800, 676726550, 676755468, 676720512, 676783612, 676728702, 676745964,
676751416, 676748818, 676718140, 676786630, 676784452, 676794346, 676771854, 676737394, 676778330, 676720652, 676713086, 676786678, 676725876, 676752726, 676783098, 676725718, 676762656, 676739170, 676774588, 676727074, 676748158, 676723400, 676776596, 676755070, 676759628,
676729880, 676735736, 676712260, 676734830, 676749180, 676773526, 676752880, 676783030, 676773286, 676765186, 676781764, 676734900, 676715082, 676766390, 676710868, 676748856, 676721242, 676740106, 676743270, 676728812, 676719840, 676753926, 676780824, 676764118, 676782636,
676739360, 676732134, 676782358, 676723074, 676777016, 676722756, 676743092, 676792984, 676758936, 676782180, 676768380, 676714828, 676752410, 676779694, 676743814, 676784132, 676785560, 676773772, 676739340, 676740578, 676746906, 676740660, 676741660, 676732518, 676709522,
676727350, 676748200, 676728098, 676741600, 676752312, 676752876, 676739554, 676784396, 676709424, 676766736, 676726942, 676719602, 676743610, 676720950, 676728802, 676764358, 676723772, 676745192, 676752388, 676751494, 676743824, 676767832, 676734904, 676758408, 676782284,
676745820, 676735108, 676740474, 676713084, 676746414, 676754408, 676780094, 676720644, 676728728, 676724142, 676733700, 676735002, 676742206, 676728356, 676773482, 676795004, 676757526, 676784496, 676774442, 676744254, 676762072, 676780514, 676779204, 676757364, 676762862,
676789654, 676765018, 676735792, 676745360, 676740168, 676714038, 676764322, 676763534, 676778716, 676789514, 676742900, 676734428, 676718652, 676772160, 676773106, 676784096, 676778854, 676762990, 676752214, 676789134, 676729908, 676785278, 676746172, 676710002, 676709604,
676733802, 676741388, 676733666, 676714906, 676759128, 676744692, 676710946, 676794096, 676709362, 676758318, 676730178, 676759080, 676738458, 676737730, 676749584, 676707802, 676752866, 676716510, 676766720, 676745850, 676765100, 676744124, 676746018, 676781638, 676738794,
676784934, 676716664, 676744688, 676750136, 676779366, 676773484, 676727190, 676726172, 676780418, 676755604, 676751562, 676727028, 676712748, 676732462, 676743434, 676710680, 676744348, 676782162, 676714772, 676740464, 676727962, 676748180, 676732542, 676729530, 676759442,
676710860, 676777930, 676727500, 676720858, 676727374, 676776734, 676752342, 676718260, 676757696, 676737222, 676732724, 676776106, 676723676, 676776548, 676737360, 676780144, 676789220, 676730922, 676734790, 676755676, 676715074, 676793808, 676760686, 676728428, 676791466,
676755578, 676721418, 676749158, 676739380, 676731020, 676742232, 676727274, 676721240, 676781118, 676720460, 676734582, 676737600, 676720960, 676725588, 676729528, 676761440, 676772248, 676740556, 676794478, 676765804, 676740582, 676717908, 676758206, 676789732, 676780860,
676778866, 676761196, 676721308, 676789770, 676735646, 676778052, 676744710, 676747020, 676726516, 676753912, 676713184, 676785254, 676770324, 676773412, 676773102, 676779274, 676737908, 676747746, 676721144, 676713092, 676730934, 676713134, 676780698, 676734782, 676710658,
676709066, 676790486, 676791782, 676749900, 676753874, 676759530, 676763204, 676792916, 676724862, 676724486, 676762994, 676790132, 676713570, 676721424, 676753918, 676763284, 676735728, 676794074, 676746570, 676754476, 676752178, 676744922, 676748232, 676748408, 676791092,
676752044, 676723904, 676755916, 676775196, 676728022, 676725424, 676729682, 676709598, 676735064, 676780178, 676772074, 676723106, 676708988, 676712684, 676744030, 676725444, 676756440, 676763662, 676721624, 676764350, 676740090, 676736730, 676752692, 676723112, 676732488,
676775210, 676718122, 676785248, 676755064, 676769446, 676713198, 676716506, 676769368, 676735886, 676711488, 676727532, 676784482, 676715388, 676748264, 676729474, 676712242, 676729526, 676749538, 676761418, 676723480, 676764912, 676740598, 676774722, 676746430, 676730470,
676783718, 676729180, 676754792, 676729662, 676746418, 676764446, 676713534, 676725970, 676770568, 676735076, 676743440, 676735504, 676758174, 676742364, 676766062, 676713156, 676759558, 676756688, 676750688, 676772334, 676746182, 676723540, 676780768, 676794632, 676765434,
676729476, 676764366, 676785720, 676734984, 676716954, 676780142, 676734546, 676739382, 676774556, 676764286, 676792250, 676747084, 676752008, 676720778, 676739338, 676721024, 676724780, 676709552, 676721064, 676721078, 676714962, 676779856, 676725354, 676793052, 676718932,
676736814, 676771272, 676729640, 676711000, 676712124, 676731128, 676753604, 676720980, 676749636, 676712894, 676758214, 676789440, 676733562, 676713122, 676759748, 676777244, 676734076, 676743368, 676718938, 676785464, 676730122, 676789772, 676753594, 676787912, 676782204,
676738496, 676774112, 676749288, 676751570, 676737294, 676742934, 676736888, 676786316, 676778020, 676790188, 676752788, 676736446, 676752248, 676731330, 676733564, 676717132, 676729204, 676790008, 676725090, 676760356, 676734550, 676733710, 676734686, 676720720, 676764478,
676717418, 676766754, 676753728, 676723052, 676781026, 676720820, 676714630, 676764962, 676751292, 676789604, 676776084, 676743058, 676747930, 676789534, 676734250, 676744496, 676783090, 676722166, 676749004, 676766192, 676759914, 676789496, 676723384, 676745784, 676739664,
676731022, 676741416, 676746552, 676776068, 676731508, 676723590, 676730090, 676727266, 676765744, 676753472, 676733056, 676726728, 676789446, 676749238, 676742464, 676740500, 676741006, 676787858, 676744064, 676752136, 676772350, 676717784, 676734668, 676751322, 676777926,
676739682, 676785550, 676723078, 676754402, 676747156, 676712388, 676722978, 676739978, 676765110, 676716426, 676754882, 676726028, 676770640, 676726678, 676716632, 676752424, 676730258, 676770298, 676760628, 676753312, 676773784, 676718226, 676719376, 676791032, 676792758,
676742332, 676723496, 676771750, 676726808, 676745202, 676751064, 676709912, 676752524, 676726970, 676753032, 676721410, 676751980, 676777210, 676733810, 676747778, 676745552, 676754864, 676741434, 676794458, 676735832, 676774778, 676787700, 676720556, 676709908, 676772172,
676727376, 676744028, 676712056, 676754434, 676763924, 676731398, 676790502, 676728598, 676789196, 676764926, 676740648, 676728766, 676727144, 676741398, 676774018, 676775910, 676722094, 676737144, 676751888, 676714760, 676775954, 676720850, 676752082, 676765818, 676774718,
676793732, 676710760, 676716570, 676783502, 676727916, 676746060, 676746598, 676734518, 676708006, 676752652, 676751464, 676742094, 676734698, 676737998, 676750704, 676752322, 676752800, 676747742, 676775920, 676736764, 676763914, 676739766, 676771410, 676732600, 676723332,
676718276, 676732292, 676742092, 676723452, 676717164, 676788006, 676766036, 676763280, 676747316, 676727364, 676728602, 676747670, 676753776, 676756792, 676785544, 676718178, 676755038, 676782786, 676721338, 676784722, 676751564, 676726964, 676728368, 676714288, 676762440,
676723280, 676743232, 676749174, 676740614, 676735362, 676716572, 676743186, 676771530, 676711872, 676776486, 676742124, 676759450, 676741672, 676709030, 676718940, 676744184, 676708806, 676747300, 676716612, 676793388, 676725380, 676727614, 676757424, 676735094, 676787612,
676752026, 676773248, 676784410, 676786374, 676724296, 676735584, 676737400, 676747744, 676713944, 676760596, 676780856, 676737540, 676746066, 676765132, 676713124, 676789130, 676760540, 676713136, 676765104, 676762348, 676765636, 676785748, 676728624, 676744082, 676724330,
676728468, 676710994, 676787856, 676724778, 676717688, 676792636, 676731188, 676781280, 676746690, 676744022, 676779490, 676740668, 676759224, 676729348, 676771990, 676751820, 676730442, 676788074, 676721038, 676774336, 676747530, 676745544, 676721942, 676776094, 676742280,
676727586, 676785528, 676716998, 676741418, 676749094, 676772166, 676751522, 676712086, 676754812, 676717854, 676742302, 676785006, 676744386, 676780692, 676763536, 676739378, 676720262, 676781364, 676779302, 676754112, 676752010, 676712796, 676772698, 676721220, 676717576,
676726046, 676786474, 676755354, 676786664, 676752096, 676745756, 676721634, 676749088, 676787882, 676787446, 676743330, 676754862, 676734666, 676739362, 676773828, 676782178, 676779408, 676721318, 676788248, 676769318, 676784666, 676764970, 676785178, 676709250, 676736286,
676758674, 676757148, 676749178, 676742132, 676750636, 676734950, 676771904, 676747506, 676753548, 676789168, 676744988, 676753470, 676737862, 676721212, 676732652, 676754430, 676743326, 676733642, 676720540, 676789306, 676746680, 676777492, 676779134, 676781612, 676739720,
676747016, 676727982, 676780760, 676755708, 676782616, 676748776, 676746162, 676724864, 676724484, 676734974, 676713678, 676721304, 676728340, 676745424, 676713558, 676760722, 676752192, 676747714, 676721700, 676723232, 676780836, 676760622, 676735432, 676790248, 676764386,
676742958, 676721748, 676774634, 676734708, 676720580, 676748214, 676742194, 676777536, 676757670, 676794944, 676742174, 676754922, 676712690, 676740516, 676781174, 676788228, 676723098, 676743802, 676739610, 676780918, 676751766, 676713150, 676755884, 676775938, 676763206,
676792678, 676789234, 676714846, 676773034, 676791942, 676747658, 676758404, 676710588, 676789726, 676748236, 676752664, 676772238, 676766600, 676762686, 676748624, 676723374, 676714678, 676769070, 676781696, 676764372, 676785764, 676736884, 676729072, 676730082, 676788896,
676745912, 676725892, 676709882, 676768938, 676762632, 676782022, 676781480, 676747690, 676738212, 676781938, 676785312, 676742856, 676757446, 676721640, 676713202, 676782446, 676765130, 676735618, 676764484, 676740658, 676764544, 676737728, 676759764, 676763014, 676743430,
676725618, 676769428, 676745888, 676771070, 676728560, 676735186, 676782548, 676776920, 676755344, 676729486, 676728542, 676716024, 676710962, 676771518, 676723096, 676708000, 676728404, 676726940, 676729254, 676786068, 676752914, 676713824, 676729346, 676781768, 676746634,
676789144, 676785216, 676746986, 676760584, 676786632, 676726382, 676710956, 676727632, 676741338, 676753756, 676743156, 676717868, 676778686, 676786784, 676715494, 676776016, 676721282, 676741296, 676793176, 676792370, 676716232, 676734846, 676717994, 676755266, 676732772,
676763198, 676710842, 676789594, 676781728, 676740070, 676720510, 676761152, 676772960, 676793096, 676772800, 676793244, 676717984, 676780244, 676727596, 676753392, 676770644, 676751446, 676721936, 676729660, 676752058, 676723178, 676726214, 676739646, 676742252, 676759088,
676793068, 676788060, 676774582, 676763104, 676727186, 676743064, 676782156, 676758020, 676763438, 676715522, 676735908, 676778134, 676792896, 676755224, 676780934, 676758510, 676761346, 676754326, 676748862, 676721200, 676710792, 676758184, 676789402, 676773040, 676753212,
676782390, 676752226, 676754232, 676753202, 676727038, 676712720, 676748780, 676726690, 676743594, 676734738, 676753846, 676737422, 676751316, 676758118, 676775352, 676735414, 676715476, 676710964, 676755848, 676789880, 676738784, 676781998, 676717870, 676722222, 676758934,
676780748, 676726218, 676724600, 676791064, 676756748, 676726302, 676713668, 676742902, 676753366, 676751982, 676709914, 676758654, 676743308, 676737332, 676737470, 676754712, 676726024, 676760650, 676786936, 676781754, 676795026, 676746976, 676755560, 676744992, 676714652,
676724202, 676737238, 676775178, 676746572, 676759142, 676752016, 676789822, 676777138, 676768092, 676763446, 676708772, 676772980, 676785186, 676739926, 676751848, 676724234, 676765826, 676718054, 676786236, 676740646, 676742256, 676793030, 676738564, 676773084, 676729730,
676718904, 676752114, 676726652, 676789000, 676717148, 676727106, 676726490, 676725546, 676769426, 676794136, 676731142, 676762678, 676781378, 676776602, 676745786, 676739272, 676754472, 676760888, 676760918, 676788188, 676712786, 676732312, 676707930, 676714314, 676790180,
676717114, 676708854, 676756152, 676743926, 676739650, 676788206, 676749914, 676776618, 676732966, 676774774, 676746592, 676710984, 676739386, 676742932, 676741356, 676771412, 676773254, 676737956, 676732352, 676718128, 676737772, 676749136, 676722900, 676734982, 676727536,
676746512, 676757430, 676763238, 676757090, 676765168, 676780122, 676743902, 676720746, 676753476, 676747706, 676740576, 676758888, 676759026, 676772162, 676731870, 676718648, 676759684, 676713974, 676716270, 676785586, 676724152, 676752706, 676749308, 676749264, 676716926,
676733104, 676773224, 676782526, 676718232, 676734676, 676765376, 676781784, 676764388, 676708866, 676760666, 676747668, 676781702, 676750646, 676729020, 676749260, 676770646, 676726400, 676723104, 676784720, 676784608, 676718860, 676762670, 676788250, 676755384, 676713904,
676789704, 676746164, 676733162, 676744832, 676752856, 676735396, 676737414, 676772246, 676763538, 676757636, 676722038, 676788012, 676725446, 676715310, 676726338, 676781146, 676717728, 676789096, 676727354, 676708150, 676713154, 676720586, 676785646, 676748822, 676780310,
676769166, 676782304, 676714204, 676794220, 676755686, 676718296, 676744006, 676765068, 676710096, 676724474, 676708714, 676739522, 676777748, 676749502, 676779252, 676773620, 676713068, 676737324, 676729188, 676785934, 676732598, 676720358, 676735166, 676783690, 676774292,
676776968, 676728018, 676709684, 676741424, 676787978, 676744090, 676778844, 676718980, 676752918, 676728086, 676739864, 676777474, 676746422, 676729760, 676746130, 676716508, 676780128, 676754796, 676722320, 676752428, 676782986, 676773790, 676746394, 676710808, 676781994,
676754568, 676753444, 676792024, 676726886, 676756780, 676729446, 676732644, 676766452, 676789722, 676721042, 676772326, 676732320, 676743424, 676735894, 676728522, 676765066, 676709036, 676716346, 676730584, 676782466, 676732578, 676782624, 676775108, 676757748, 676713424,
676752956, 676731506, 676709320, 676782234, 676742980, 676753576, 676709854, 676725976, 676772222, 676734768, 676756490, 676758478, 676764258, 676780048, 676780866, 676732310, 676711750, 676783724, 676751360, 676763240, 676762698, 676753498, 676792610, 676757404, 676792456,
676757872, 676725910, 676756900, 676745064, 676730634, 676749210, 676749354, 676733720, 676764342, 676733962, 676763554, 676751338, 676723314, 676751904, 676757370, 676755252, 676747324, 676728982, 676714166, 676780678, 676743044, 676722042, 676765116, 676789114, 676789464,
676733448, 676732522, 676712668, 676754822, 676715034, 676790032, 676742438, 676759146, 676748930, 676751306, 676764956, 676789580, 676755392, 676728548, 676791976, 676758424, 676721280, 676765800, 676709260, 676735502, 676754550, 676756296, 676709086, 676755492, 676740166,
676733048, 676779392, 676715598, 676739310, 676723086, 676741426, 676729306, 676713656, 676752842, 676759844, 676782620, 676734762, 676729196, 676740126, 676749212, 676792412, 676759792, 676742950, 676790156, 676708824, 676725836, 676741008, 676728128, 676762688, 676775926,
676723176, 676783646, 676734078, 676763696, 676758270, 676736630, 676724384, 676789208, 676748198, 676773506, 676714836, 676746386, 676755494, 676751682, 676758298, 676742454, 676724696, 676781778, 676772958, 676731308, 676792562, 676747486, 676794536, 676727438, 676727032,
676718292, 676769096, 676720780, 676789720, 676720650, 676730168, 676789846, 676748268, 676713270, 676713220, 676720722, 676716362, 676749194, 676788172, 676733662, 676721344, 676740356, 676750274, 676742850, 676740564, 676753322, 676741650, 676792348, 676729456, 676710858,
676711546, 676718120, 676751390, 676788444, 676775356, 676769312, 676745210, 676767456, 676730930, 676739220, 676760796, 676757098, 676794690, 676740156, 676778840, 676748138, 676728576, 676737340, 676732606, 676724154, 676738748, 676788876, 676768970, 676746738, 676737658,
676723758, 676725958, 676727898, 676716558, 676783164, 676726738, 676777522, 676758378, 676759484, 676760626, 676762552, 676755882, 676711192, 676750440, 676728238, 676792726, 676708810, 676743976, 676765002, 676759410, 676757338, 676760744, 676727820, 676726140, 676772336,
676724216, 676775300, 676771056, 676735174, 676717722, 676724268, 676768588, 676752100, 676783074, 676763062, 676766290, 676729358, 676765182, 676741024, 676756402, 676725942, 676743298, 676780052, 676717798, 676739150, 676764348, 676717524, 676715058, 676720552, 676712708,
676738010, 676735590, 676724488, 676781352, 676747204, 676742304, 676742876, 676751386, 676756740, 676789426, 676709240, 676775426, 676788160, 676774530, 676720714, 676744894, 676721990, 676758520, 676730162, 676728974, 676708506, 676772250, 676752760, 676712340, 676758398,
676787962, 676772266, 676786794, 676737834, 676774028, 676729160, 676787244, 676782218, 676752368, 676765590, 676747684, 676754708, 676786172, 676793780, 676731130, 676768584, 676722128, 676731298, 676728764, 676789974, 676740438, 676784814, 676779838, 676743924, 676739630,
676766402, 676764340, 676723432, 676761456, 676783068, 676749330, 676761288, 676737790, 676717212, 676745902, 676744884, 676779276, 676712390, 676743960, 676753878, 676712084, 676741324, 676789238, 676784004, 676707864, 676727192, 676781330, 676728526, 676759646, 676729510,
676751842, 676771524, 676766838, 676762692, 676766174, 676756528, 676765056, 676737774, 676745182, 676749526, 676720712, 676722980, 676721780, 676753920, 676728648, 676767228, 676751394, 676754868, 676734718, 676721036, 676776020, 676776922, 676761150, 676725476, 676781604,
676761378, 676766330, 676740670, 676733956, 676727210, 676786608, 676778076, 676753376, 676758534, 676793008, 676745880, 676751864, 676734640, 676742914, 676735770, 676735576, 676727166, 676714506, 676763660, 676727634, 676727252, 676719090, 676731060, 676709102, 676741354,
676763728, 676786668, 676786446, 676724180, 676791086, 676781044, 676731836, 676716630, 676755568, 676782372, 676751568, 676774288, 676740456, 676742260, 676713146, 676759476, 676733634, 676711210, 676780756, 676729466, 676730124, 676740440, 676781924, 676747712, 676751836,
676746048, 676749328, 676722832, 676716602, 676732548, 676743500, 676762584, 676739508, 676790978, 676729482, 676786356, 676773294, 676744864, 676727514, 676759740, 676760292, 676786128, 676724440, 676713644, 676727640, 676780156, 676725464, 676717058
